Protein biosynthesis > organelle machinery > plastidial ribosome > plastidial ribosome-associated proteins > ribosome biogenesis factor (RBF1)
Marchantia polymorpha, MapMan bin assignment (PLAZA 5.0)

Identifier: 17.7.2.3.6
Parent bin: Protein biosynthesis > organelle machinery > plastidial ribosome > plastidial ribosome-associated proteins

Genes assigned to this bin (1):
- Mapoly0005s0278
